Legionella pneumophila LEG1235
==============================

Carbohydrate-active enzymes of this genome, by CAZy family (locus or protein name [GenBank protein]).
Taxonomy ID: 446
Lineage: cellular organisms; Bacteria; Pseudomonadati; Pseudomonadota; Gammaproteobacteria; Legionellales; Legionellaceae; Legionella
Glycoside Hydrolases (GH) in 20 proteins; GlycosylTransferases (GT) in 23 proteins; Carbohydrate Esterases (CE) in 3 proteins; Auxiliary Activitys (AA) in 1 proteins; Carbohydrate-Binding Modules (CBM) in 6 proteins

GH3
  V4R02_09200 [XBZ05802.1]
  V4R02_00475 [XBZ07072.1]
GH5
  V4R02_10850 [XBZ06113.1]
GH13
  V4R02_02615 [XBZ07480.1]
  V4R02_02625 [XBZ07482.1]
  V4R02_05305 [XBZ07979.1]
GH15
  V4R02_04555 (LegY) [XBZ07847.1]
GH18
  V4R02_03550 [XBZ07654.1]
  V4R02_00090 [XBZ06999.1]
GH23
  V4R02_13340 [XBZ06583.1]
GH23+CBM50+CBM50
  V4R02_00120 [XBZ07004.1]
GH23+CBM50+CBM50+CBM50
  V4R02_00805 [XBZ07135.1]
GH37
  V4R02_14705 [XBZ06833.1]
GH73
  V4R02_00675 [XBZ07112.1]
GH102
  V4R02_05215 [XBZ07963.1]
  V4R02_11385 [XBZ06211.1]
GH103
  V4R02_14660 (MltB) [XBZ08508.1]
  V4R02_08575 [XBZ05685.1]
GHnc
  V4R02_01350 [XBZ07240.1]
  V4R02_09625 [XBZ05884.1]
GT2
  V4R02_12510 [XBZ06426.1]
  V4R02_12515 [XBZ06427.1]
  V4R02_01330 [XBZ07236.1]
  V4R02_12500 (fragment) [XBZ08495.1]
  V4R02_09525 [XBZ05864.1]
  V4R02_05560 [XBZ08028.1]
GT4
  V4R02_08425 [XBZ05657.1]
  V4R02_08415 [XBZ05655.1]
  V4R02_08695 [XBZ05708.1]
  V4R02_02820 [XBZ07518.1]
GT9
  V4R02_07315 [XBZ08358.1]
GT19
  V4R02_08445 (LpxB) [XBZ08469.1]
  V4R02_01150 (LpxB) [XBZ07201.1]
GT28
  V4R02_12655 [XBZ06453.1]
GT30
  V4R02_13470 (WaaA) [XBZ06608.1]
GT32
  V4R02_11455 (SetA) [XBZ08490.1]
GT51
  V4R02_02655 (PbpC) [XBZ07487.1]
  V4R02_09000 [XBZ05762.1]
GT88
  V4R02_01745 (Lgt3) [XBZ07316.1]
  V4R02_01135 [XBZ07198.1]
GT119
  V4R02_07720 (FtsW) [XBZ05525.1]
  V4R02_01165 (RodA) [XBZ07204.1]
GT121
  V4R02_09520 [XBZ05863.1]
CE4
  V4R02_02795 [XBZ07513.1]
CE11
  V4R02_07755 (LpxC) [XBZ05532.1]
CEnc
  V4R02_13455 [XBZ06605.1]
AA10+CBM73
  V4R02_06450 [XBZ08195.1]
CBM50
  V4R02_07820 [XBZ05545.1]
  V4R02_00750 [XBZ07125.1]
  V4R02_07295 [XBZ08354.1]